One subsystem of Path2Models BMID000000141986, a genome-scale metabolic model of Entamoeba histolytica HM-1:IMSS: 2 reactions and 1 gene.
The model assigns no subsystems; reactions are grouped by the KEGG pathway of their KEGG reaction, so a group may be only a fragment of its pathway. Arrows are two-way because the pipeline did not curate directions.

- H(+) + AMP + Holo-[carboxylase] ⇌ biotinyl-5'-AMP + Apo-[carboxylase] in the intracellular. Biotinyl-5'-AMP:apo-[carboxylase] ligase (AMP-forming) (EC 6.3.4.10, 6.3.4.11, 6.3.4.15, 6.3.4.9), encoded by EHI_167730.
- H(+) + ATP + biotin ⇌ diphosphate(3-) + biotinyl-5'-AMP in the intracellular. biotin:CoA ligase (AMP-forming) (EC 6.2.1.11, 6.3.4.10, 6.3.4.11, 6.3.4.15, 6.3.4.9), encoded by EHI_167730.

Subsystem: Biotin metabolism